A KEGG organism pathway
Organism: Desulfurococcus mucosus (Prokaryotes > Archaea > Thermoproteota > Desulfurococcus)
Derived from the reference map by orthology, which does not show that the pathway is active here.
Only part of this genome's gene assignments is listed here.

[Reactions]
Carbamoyl phosphate => Carbamate. ATP + Carbamate <=> ADP + Carbamoyl phosphate (R01395, EC 2.7.2.2). Catalysed by carbamate kinase: Desmu_0159.
Ammonia => L-Glutamine. ATP + L-Glutamate + Ammonia <=> ADP + Orthophosphate + L-Glutamine (R00253, EC 6.3.1.2). Catalysed by glutamine synthetase: Desmu_0166.
L-Glutamate <=> Ammonia. L-Glutamate + NAD+ + H2O <=> 2-Oxoglutarate + Ammonia + NADH + H+ (R00243, EC 1.4.1.3). Catalysed by glutamate dehydrogenase (NAD(P)+): Desmu_0146.
L-Glutamate <=> Ammonia. L-Glutamate + NADP+ + H2O <=> 2-Oxoglutarate + Ammonia + NADPH + H+ (R00248, EC 1.4.1.13, 1.4.1.3). Catalysed by glutamate dehydrogenase (NAD(P)+): Desmu_0146; glutamate synthase (NADPH) small chain: Desmu_0061.
L-Glutamine => L-Glutamate. 2 L-Glutamate + NADP+ <=> L-Glutamine + 2-Oxoglutarate + NADPH + H+ (R00114, EC 1.4.1.13). Catalysed by glutamate synthase (NADPH) small chain: Desmu_0061.

The pathway described above: Nitrogen metabolism - Desulfurococcus mucosus
KEGG pathway dmu00910
Class: Metabolism > Energy metabolism
